Nitrate reduction (assimilation) in Meinhardsimonia xiamenensis

Class: Nitrogen metabolism. Proteins placed by automatic annotation (unreviewed entries).

Other members. Genes: SAMN05216257_11118 (A0A1G9H895)
